D-glycero-D-manno-heptose 7-phosphate biosynthesis in Acholeplasma oculi

Class: Carbohydrate biosynthesis. Proteins placed by automatic annotation (unreviewed entries).

Sub-pathway: D-glycero-alpha-D-manno-heptose 7-phosphate and D-glycero-beta-D-manno-heptose 7-phosphate from sedoheptulose 7-phosphate
Step 1 of 1: D-sedoheptulose-7-phosphate isomerase (EC 5.3.1.28). Genes: gmhA (Aocu_04600, A0A061A9J4)
  2 D-sedoheptulose 7-phosphate = D-glycero-alpha-D-manno-heptose 7-phosphate + D-glycero-beta-D-manno-heptose 7-phosphate [RHEA:27489]
